Pathway: Pantothenate and CoA biosynthesis - Rhodopseudomonas boonkerdii
KEGG pathway rbk00770
Organism: Rhodopseudomonas boonkerdii (Prokaryotes > Bacteria > Alphaproteobacteria > Rhodopseudomonas)
Projected from a reference pathway through KEGG orthologs, so not all of it need apply to this organism.
Class: Metabolism > Metabolism of cofactors and vitamins

## Coenzyme A biosynthesis, pantothenate => CoA (module M00120, complete in this genome)
1. Pantothenate => D-4'-Phosphopantothenate. ATP + Pantothenate <=> ADP + D-4'-Phosphopantothenate (R03018, EC 2.7.1.33). Catalysed by type I pantothenate kinase: E0H22_01415.
2. D-4'-Phosphopantothenate => (R)-4'-Phosphopantothenoyl-L-cysteine. CTP + D-4'-Phosphopantothenate + L-Cysteine <=> CMP + Diphosphate + (R)-4'-Phosphopantothenoyl-L-cysteine (R04231, EC 6.3.2.5). Catalysed by phosphopantothenoylcysteine decarboxylase / phosphopantothenate---cysteine ligase: coaBC (E0H22_01905).
3. (R)-4'-Phosphopantothenoyl-L-cysteine => Pantetheine 4'-phosphate. (R)-4'-Phosphopantothenoyl-L-cysteine <=> Pantetheine 4'-phosphate + CO2 (R03269, EC 4.1.1.36). Catalysed by phosphopantothenoylcysteine decarboxylase / phosphopantothenate---cysteine ligase: coaBC.
4. Pantetheine 4'-phosphate <=> Dephospho-CoA. ATP + Pantetheine 4'-phosphate <=> Diphosphate + Dephospho-CoA (R03035, EC 2.7.7.3). Catalysed by pantetheine-phosphate adenylyltransferase: E0H22_14655.
5. Dephospho-CoA => CoA. ATP + Dephospho-CoA <=> ADP + CoA (R00130, EC 2.7.1.24). Catalysed by dephospho-CoA kinase: E0H22_01345.

## Pantothenate biosynthesis, valine/L-aspartate => pantothenate (module M00119, partly present)
1. L-Valine <=> 3-Methyl-2-oxobutanoic acid. L-Valine + 2-Oxoglutarate <=> 3-Methyl-2-oxobutanoic acid + L-Glutamate (R01214, EC 2.6.1.42). Catalysed by branched-chain amino acid aminotransferase: E0H22_06765, E0H22_06895.
2. 3-Methyl-2-oxobutanoic acid => 2-Dehydropantoate. 5,10-Methylenetetrahydrofolate + 3-Methyl-2-oxobutanoic acid + H2O <=> Tetrahydrofolate + 2-Dehydropantoate (R01226, EC 2.1.2.11). Catalysed by 3-methyl-2-oxobutanoate hydroxymethyltransferase: panB (E0H22_12025).
3. 2-Dehydropantoate <=> (R)-Pantoate. (R)-Pantoate + NADP+ <=> 2-Dehydropantoate + NADPH + H+ (R02472, EC 1.1.1.169). Catalysed by 2-dehydropantoate 2-reductase: panE (E0H22_01160), E0H22_04900, E0H22_06600, E0H22_12280.
4. New starting compound: L-Aspartate => beta-Alanine. Reaction R00489. No gene is listed for this step.
5. (R)-Pantoate + beta-Alanine => Pantothenate. ATP + (R)-Pantoate + beta-Alanine <=> AMP + Diphosphate + Pantothenate (R02473, EC 6.3.2.1). Catalysed by pantoate--beta-alanine ligase: E0H22_16510.

## Further reactions
  3-Aminopropanal => beta-Alanine. 3-Aminopropanal + NAD+ + H2O <=> beta-Alanine + NADH + H+ (R00904, EC 1.2.1.3). Catalysed by aldehyde dehydrogenase (NAD+): E0H22_07855, E0H22_09575.
  Pantetheine 4'-phosphate <=> Dephospho-CoA. Dephospho-CoA + H2O <=> Pantetheine 4'-phosphate + AMP (R03036, EC 3.6.1.9). Catalysed by nucleoside triphosphate diphosphatase: E0H22_13825.
  CoA + Apo-[acyl-carrier protein] => Acyl-carrier protein + Adenosine 3',5'-bisphosphate. CoA + Apo-[acyl-carrier protein] <=> Adenosine 3',5'-bisphosphate + Acyl-carrier protein (R01625, EC 2.7.8.7). Catalysed by holo-[acyl-carrier protein] synthase: E0H22_11560.
  Pyruvate => (S)-2-Acetolactate. (S)-2-Acetolactate + CO2 <=> 2 Pyruvate (R00226, EC 2.2.1.6). Catalysed by acetolactate synthase I/II/III large subunit: E0H22_07780, E0H22_08985, E0H22_18075; acetolactate synthase I/III small subunit: ilvN (E0H22_08990).
  (S)-2-Acetolactate => (R)-2,3-Dihydroxy-3-methylbutanoate. (R)-2,3-Dihydroxy-3-methylbutanoate + NADP+ <=> (S)-2-Acetolactate + NADPH + H+ (R04439, EC 1.1.1.86). Catalysed by ketol-acid reductoisomerase: ilvC (E0H22_09005).
  (R)-2,3-Dihydroxy-3-methylbutanoate => 3-Methyl-2-oxobutanoic acid. (R)-2,3-Dihydroxy-3-methylbutanoate <=> 3-Methyl-2-oxobutanoic acid + H2O (R04441, EC 4.2.1.9). Catalysed by dihydroxy-acid dehydratase: E0H22_19250.
  5,6-Dihydrouracil => 3-Ureidopropionate. 5,6-Dihydrouracil + H2O <=> 3-Ureidopropionate (R02269, EC 3.5.2.2). Catalysed by dihydropyrimidinase: hydA (E0H22_24365), hydA (E0H22_07850), hydA (E0H22_22810).
  3-Ureidopropionate => beta-Alanine. 3-Ureidopropionate + H2O <=> beta-Alanine + CO2 + Ammonia (R00905, EC 3.5.1.6). Catalysed by beta-ureidopropionase / N-carbamoyl-L-amino-acid hydrolase: E0H22_18920, E0H22_20295.
  Pantetheine => Pantetheine 4'-phosphate. ATP + Pantetheine <=> ADP + Pantetheine 4'-phosphate (R02971, EC 2.7.1.33). Catalysed by type I pantothenate kinase: E0H22_01415.
  N-((R)-Pantothenoyl)-L-cysteine => (R)-4'-Phosphopantothenoyl-L-cysteine. ATP + N-((R)-Pantothenoyl)-L-cysteine <=> ADP + (R)-4'-Phosphopantothenoyl-L-cysteine (R04391, EC 2.7.1.33). Catalysed by type I pantothenate kinase: E0H22_01415.

## Modules complete in this genome
  Valine/isoleucine biosynthesis, pyruvate => valine / 2-oxobutanoate => isoleucine (M00019)
  Coenzyme A biosynthesis, pantothenate => CoA (M00120)
